Urate degradation in Sporolactobacillus laevolacticus DSM 442

Class: Purine metabolism. Proteins placed by automatic annotation (unreviewed entries).

Sub-pathway: (S)-allantoin from urate
Step 3 of 3: 2-oxo-4-hydroxy-4-carboxy-5-ureidoimidazoline decarboxylase (EC 4.1.1.97). Genes: P343_12965 (V6IVF1)
  5-hydroxy-2-oxo-4-ureido-2,5-dihydro-1H-imidazole-5-carboxylate + H(+) = (S)-allantoin + CO2 [RHEA:26301]
